Pathway: Selenocompound metabolism - Thioclava nitratireducens
KEGG pathway thw00450
Organism: Thioclava nitratireducens (Prokaryotes > Bacteria > Alphaproteobacteria > Thioclava)
Derived from the reference map by orthology, which does not show that the pathway is active here.
Class: Metabolism > Metabolism of other amino acids

Reactions
- L-Selenocysteine => L-Alanine + Hydrogen selenide. L-Selenocysteine + Reduced acceptor <=> Hydrogen selenide + L-Alanine + Acceptor (R03599, EC 4.4.1.16). Catalysed by cysteine desulfurase / selenocysteine lyase: BMG03_11090.
- Hydrogen selenide => Selenophosphoric acid. ATP + Hydrogen selenide + H2O <=> AMP + Selenophosphoric acid + Orthophosphate (R03595, EC 2.7.9.3). Catalysed by selenide, water dikinase: BMG03_15990.
- Selenate => Adenylyl selenate. ATP + Selenate <=> Diphosphate + Adenylyl selenate (R04929, EC 2.7.7.4). Catalysed by bifunctional enzyme CysN/CysC: BMG03_16180; sulfate adenylyltransferase subunit 2: BMG03_16175.
- L-Selenocystathionine => Selenohomocysteine. L-Selenocystathionine + H2O <=> Selenohomocysteine + Ammonia + Pyruvate (R04941, EC 4.4.1.13). Catalysed by cysteine-S-conjugate beta-lyase: BMG03_00305.
- Selenohomocysteine => L-Selenomethionine. Selenohomocysteine + 5-Methyltetrahydropteroyltri-L-glutamate <=> L-Selenomethionine + Tetrahydropteroyltri-L-glutamate (R09365, EC 2.1.1.13). Catalysed by 5-methyltetrahydrofolate--homocysteine methyltransferase: BMG03_08620, BMG03_11560.
- L-Selenomethionine => Selenomethionyl-tRNA(Met). ATP + L-Selenomethionine + tRNA(Met) <=> AMP + Diphosphate + Selenomethionyl-tRNA(Met) (R04773, EC 6.1.1.10). Catalysed by methionyl-tRNA synthetase: BMG03_03055.
- Selenite => Hydrogen selenide. Hydrogen selenide + 3 NADP+ + 3 H2O <=> Selenite + 3 NADPH + 5 H+ (R03596, EC 1.8.1.9). Catalysed by thioredoxin reductase (NADPH): BMG03_08570.
- Methylselenic acid => Methaneselenol. 2 NADPH + 2 H+ + Methylselenic acid <=> 2 NADP+ + 2 H2O + Methaneselenol (R09372, EC 1.8.1.9). Catalysed by thioredoxin reductase (NADPH): BMG03_08570.
